# Cell cycle organisation > DNA replication > preinitiation > helicase loading factor (CDC6)

Organism: Digitaria exilis
Source: MapMan bin assignment (PLAZA 5.0)

Genes assigned to this bin (4):
Dexi5A01G0032950 Dexi5B01G0005200 Dexi5B01G0033090 DexiUA01G0020820

Identifier: 13.2.1.4
Parent bin: Cell cycle organisation > DNA replication > preinitiation
